Betaine biosynthesis via choline pathway in Sulfitobacter marinus

Class: Amine and polyamine biosynthesis. Proteins placed by automatic annotation (unreviewed entries).

Sub-pathway: betaine aldehyde from choline (cytochrome c reductase route)
Step 1 of 1: choline dehydrogenase (EC 1.1.99.1). Genes: SAMN04488040_0148 (A0A1I6PFZ1)
  choline + A = betaine aldehyde + AH2 [RHEA:17433]

Sub-pathway: betaine from betaine aldehyde
Step 1 of 1: betaine-aldehyde dehydrogenase (EC 1.2.1.8). Genes: betB (SAMN04488040_0146, A0A1I6PFZ0)
  betaine aldehyde + NAD(+) + H2O = glycine betaine + NADH + 2 H(+) [RHEA:15305]

Not placed at a step:
Other members. Genes: betI (SAMN04488040_0144, A0A1I6PFM6)
